A KEGG organism pathway
Organism: Candidatus Pelagibacter ubique (Prokaryotes > Bacteria > Alphaproteobacteria > Pelagibacter)
Projected from a reference pathway through KEGG orthologs, so not all of it need apply to this organism.
Only part of this genome's gene assignments is listed here.

## Reactions
Sulfoacetaldehyde => Acetyl phosphate + Sulfite. Sulfoacetaldehyde + Orthophosphate <=> Acetyl phosphate + Sulfite (R05651, EC 2.3.3.15). Catalysed by sulfoacetaldehyde acetyltransferase: SAR11_0844.
L-Alanine <=> Pyruvate. L-Alanine + NAD+ + H2O <=> Pyruvate + Ammonia + NADH + H+ (R00396, EC 1.4.1.1). Catalysed by alanine dehydrogenase: ald (SAR11_0809).

The pathway described above: Taurine and hypotaurine metabolism - Candidatus Pelagibacter ubique
KEGG pathway pub00430
Class: Metabolism > Metabolism of other amino acids
